LPS lipid A biosynthesis in Desulfosarcina widdelii

Class: Bacterial outer membrane biogenesis. Proteins placed by automatic annotation (unreviewed entries).

Member: UDP-3-O-(3-hydroxymyristoyl)glucosamine N-acyltransferase (EC 2.3.1.191). Genes: lpxD (DSCW_13240, A0A5K7ZC45)
  a UDP-3-O-[(3R)-3-hydroxyacyl]-alpha-D-glucosamine + a (3R)-hydroxyacyl-[ACP] = a UDP-2-N,3-O-bis[(3R)-3-hydroxyacyl]-alpha-D-glucosamine + holo-[ACP] + H(+) [RHEA:53836]
Member: lipid-A-disaccharide synthase (EC 2.4.1.182). Genes: lpxB (DSCW_13290, A0A5K7YVY8)
  a lipid X + a UDP-2-N,3-O-bis[(3R)-3-hydroxyacyl]-alpha-D-glucosamine = a lipid A disaccharide + UDP + H(+) [RHEA:67828]
